A KEGG organism pathway
Organism: Mammaliicoccus stepanovicii (Prokaryotes > Bacteria > Bacilli > Mammaliicoccus)
Derived from the reference map by orthology, which does not show that the pathway is active here.

[Reactions]
* L-Aspartate => 4-Phospho-L-aspartate. ATP + L-Aspartate <=> ADP + 4-Phospho-L-aspartate (R00480, EC 2.7.2.4). Catalysed by aspartate kinase: lysC (SAMEA4384403_1383), thrA (SAMEA4384403_1463).
* Sulfate => Adenylyl sulfate. ATP + Sulfate <=> Diphosphate + Adenylyl sulfate (R00529, EC 2.7.7.4). Catalysed by sulfate adenylyltransferase: sat (SAMEA4384403_0222).
* Pyruvate + L-Aspartate 4-semialdehyde => (2S,4S)-4-Hydroxy-2,3,4,5-tetrahydrodipicolinate. L-Aspartate 4-semialdehyde + Pyruvate <=> (2S,4S)-4-Hydroxy-2,3,4,5-tetrahydrodipicolinate + H2O (R10147, EC 4.3.3.7). Catalysed by 4-hydroxy-tetrahydrodipicolinate synthase: dapA (SAMEA4384403_1381).
* (2S,4S)-4-Hydroxy-2,3,4,5-tetrahydrodipicolinate => 2,3,4,5-Tetrahydrodipicolinate. 2,3,4,5-Tetrahydrodipicolinate + NAD+ + H2O <=> (2S,4S)-4-Hydroxy-2,3,4,5-tetrahydrodipicolinate + NADH + H+ (R04198, EC 1.17.1.8). Catalysed by 4-hydroxy-tetrahydrodipicolinate reductase: dapB (SAMEA4384403_1380).
* (2S,4S)-4-Hydroxy-2,3,4,5-tetrahydrodipicolinate => 2,3,4,5-Tetrahydrodipicolinate. 2,3,4,5-Tetrahydrodipicolinate + NADP+ + H2O <=> (2S,4S)-4-Hydroxy-2,3,4,5-tetrahydrodipicolinate + NADPH + H+ (R04199, EC 1.17.1.8). Catalysed by 4-hydroxy-tetrahydrodipicolinate reductase: dapB.

[Other genes on the map]
* asd (SAMEA4384403_1382): putative aspartate semialdehyde dehydrogenase [K00133; EC 1.2.1.11]

The pathway described above: Monobactam biosynthesis - Mammaliicoccus stepanovicii
KEGG pathway sste00261
Class: Metabolism > Biosynthesis of other secondary metabolites
